One subsystem of L4mf_union_c (haecon-GEM), a genome-scale metabolic model of Haemonchus contortus: 9 reactions and 1 gene.

- CoA + O-butanoylcarnitine -> butyryl-CoA + L-carnitine in the cytosol. MAR00159 (EC 2.3.1.21), encoded by V3C99_010763.
- L-carnitine + propanoyl-CoA -> CoA + O-propanoylcarnitine in the cytosol. MAR02594 (EC 2.3.1.21), encoded by V3C99_010763.
- CoA + L-palmitoylcarnitine <-> L-carnitine + palmitoyl-CoA in the cytosol. palmitoyl-CoA:L-carnitine O-palmitoyltransferase (EC 2.3.1.21), encoded by V3C99_010763.
- (4Z,7Z,10Z,13Z,16Z,19Z)-docosahexaenoyl-CoA + L-carnitine <-> CoA + docosahexaenoylcarnitine in the cytosol. MAR02730 (EC 2.3.1.21), encoded by V3C99_010763.
- gamma-linolenoyl-CoA + L-carnitine -> CoA + gamma-linolenoylcarnitine in the cytosol. MAR02746 (EC 2.3.1.21), encoded by V3C99_010763.
- (7Z,10Z,13Z,16Z)-docosatetraenoyl-CoA + L-carnitine -> CoA + ocosatetraenoylcarnitine in the cytosol. MAR02759 (EC 2.3.1.21), encoded by V3C99_010763.
- CoA + O-acetylcarnitine -> acetyl-CoA + L-carnitine in the cytosol. Acetyl-CoA:carnitine O-acetyltransferase (EC 2.3.1.21), encoded by V3C99_010763.
- CoA + malonyl-carnitine -> L-carnitine + malonyl-CoA in the cytosol. palmitoyl-CoA:L-carnitine O-palmitoyltransferase (EC 2.3.1.21), encoded by V3C99_010763.
- CoA + linoleic-carnitine -> L-carnitine + linoleoyl-CoA in the cytosol. palmitoyl-CoA:L-carnitine O-palmitoyltransferase (EC 2.3.1.21), encoded by V3C99_010763.

Subsystem: Carnitine shuttle (cytosolic)